A KEGG organism pathway
Organism: Pseudonaja textilis (eastern brown snake) (Eukaryotes > Animals > Reptiles > Squamata)
The steps and any description are KEGG's general ones. This genome's genes are matched to them by orthology.

Genes
- EIF2S1 (113441461): translation initiation factor 2 subunit 1 [K03237]
- EIF2S2 (113434450): eukaryotic translation initiation factor 2 subunit 2 [K03238]
- EIF2B1 (113448609): translation initiation factor eIF-2B subunit alpha [K03239]
- EIF2B5 (113450534): translation initiation factor eIF-2B subunit epsilon [K03240]
- EIF2B3 (113440663): translation initiation factor eIF-2B subunit gamma [K03241]
- EIF2S3 (113450156): translation initiation factor 2 subunit 3 [K03242]
- EIF2B4 (113441603): translation initiation factor eIF-2B subunit delta [K03680]
- EIF2B2 (113443542): translation initiation factor eIF-2B subunit beta [K03754]
- HSPA9 (113442629): molecular chaperone DnaK [K04043]
- HSPD1 (113433977): chaperonin GroEL [K04077; EC 5.6.1.7]
- HSP90AB1 (113433172): heat shock protein HSP 90-beta [K04079]
- HSP90AA1 (113435012): heat shock protein HSP 90-alpha [K04079]
- ATF4 (113433792): cyclic AMP-dependent transcription factor ATF-4 [K04374]
- DDIT3 (113444919): DNA damage-inducible transcript 3 protein [K04452]
- 113440268: tumor necrosis factor receptor superfamily member 6-like [K04722]
- 113445604: tumor necrosis factor receptor superfamily member 10A-like [K04722]
- 113445648: tumor necrosis factor receptor superfamily member 10A-like [K04722]
- PPP1CB (113433198): serine/threonine-protein phosphatase PP1-beta catalytic subunit isoform X1 [K06269; EC 3.1.3.16]
- PPP1CA (113441108): serine/threonine-protein phosphatase PP1-alpha catalytic subunit [K06269; EC 3.1.3.16]
- PPP1CC (113448621): serine/threonine-protein phosphatase PP1-gamma catalytic subunit isoform X1 [K06269; EC 3.1.3.16]
- MTOR (113446272): serine/threonine-protein kinase mTOR [K07203; EC 2.7.11.1]
- RPTOR (113437028): regulatory associated protein of mTOR [K07204]
- CHAC2 (113433425): glutathione-specific gamma-glutamylcyclotransferase [K07232; EC 4.3.2.7]
- CHAC1 (113438624): glutathione-specific gamma-glutamylcyclotransferase [K07232; EC 4.3.2.7]
- MLST8 (113438623): target of rapamycin complex subunit LST8 [K08266]
- DDIT4 (113444663): DNA-damage-inducible transcript 4 [K08270]
- GABARAPL1 (113444478): GABA(A) receptor-associated protein [K08341]
- GABARAPL2 (113448943): GABA(A) receptor-associated protein [K08341]
- 113451030: GABA(A) receptor-associated protein [K08341]
- GABARAP (113451731): GABA(A) receptor-associated protein [K08341]
- LONP1 (113435202): ATP-dependent Lon protease [K08675; EC 3.4.21.53]
- EIF2AK3 (113447249): eukaryotic translation initiation factor 2-alpha kinase 3 [K08860; EC 2.7.11.1]
- ATF5 (113448489): activating transcription factor 5 [K09044]
- HSPA5 (113443990): endoplasmic reticulum chaperone BiP [K09490; EC 5.6.1.10]
- TELO2 (113438704): telomere length regulation protein TEL2 homolog isoform X1 [K11137]
- AKT1S1 (113443697): proline-rich AKT1 substrate 1 [K16184]
- 113450730: proline-rich AKT1 substrate 1 [K16184]
- EIF2AK2 (113433060): interferon-induced, double-stranded RNA-activated protein kinase [K16195; EC 2.7.11.1]
- EIF2AK4 (113442634): eukaryotic translation initiation factor 2-alpha kinase 4 [K16196; EC 2.7.11.1]
- PPP1R15B (113446091): protein phosphatase 1 regulatory subunit 15B [K17558]
- TRIB3 (113451861): tribbles homolog 3 [K19518]
- GRB10 (113437381): growth factor receptor-bound protein 10 [K20064]
- 113434293: DEP domain-containing mTOR-interacting protein [K20402]
- DEPTOR (113438282): DEP domain-containing mTOR-interacting protein [K20402]
- TTI1 (113451399): TELO2-interacting protein 1 homolog isoform X1 [K20403]
- FGF21 (113443668): fibroblast growth factor 21 [K22429]
- CHCHD2 (113441520): coiled-coil-helix-coiled-coil-helix domain-containing protein 2 [K22758]
- CHCHD10 (113448103): coiled-coil-helix-coiled-coil-helix domain-containing protein 10 [K22759]
- OMA1 (113440657): metalloendopeptidase OMA1, mitochondrial [K23010; EC 3.4.24.-]

This pathway is Integrated stress response (ISR) signaling pathway - Pseudonaja textilis (eastern brown snake).
KEGG pathway ptex04156
Class: Cellular Processes > Cell growth and death
